One subsystem of EMBL GEMs Shewanella violacea DSS12, a genome-scale metabolic model of Shewanella violacea DSS12: 3 reactions and 3 genes.
The model file names no subsystems; reactions are grouped by the subsystem or pathway that their identifiers have in BiGG, VMH, KEGG or MetaCyc, so a group may be only a fragment of its pathway.

1. Glycine C acetyltransferase  irreversible, EC 2.3.1.37
   L-2-Amino-3-oxobutanoate + Coenzyme A -> Acetyl-CoA + Glycine  (cytosol)
   Genes: WP_013049379.1

2. L-allo-Threonine Aldolase, EC 4.1.2.5
   L-Allo-threonine -> Acetaldehyde + Glycine  (cytosol)
   Genes: WP_013050339.1 or WP_013052468.1

3. Threonine aldolase, EC 4.1.2.5
   L-Threonine -> Acetaldehyde + Glycine  (cytosol)
   Genes: WP_013050339.1 or WP_013052468.1

Subsystem: Glycine, serine, alanine, and threonine metabolism